Pentose and glucuronate interconversion in Marinobacterium aestuarii

Class: Carbohydrate metabolism. Proteins placed by automatic annotation (unreviewed entries).

Member: mannonate dehydratase (EC 4.2.1.8). Genes: uxuA (A8C75_12315, A0A1A9F077)
  D-mannonate = 2-dehydro-3-deoxy-D-gluconate + H2O [RHEA:20097]
